Peptidyl-diphthamide biosynthesis in Pycnococcus provasolii

Class: Protein modification. Proteins placed by automatic annotation (unreviewed entries).

Member: 2-(3-amino-3-carboxypropyl)histidine synthase (EC 2.5.1.108). Genes: PPROV_000228000 (A0A830H982)
  L-histidyl-[translation elongation factor 2] + S-adenosyl-L-methionine = 2-[(3S)-amino-3-carboxypropyl]-L-histidyl-[translation elongation factor 2] + S-methyl-5'-thioadenosine + H(+) [RHEA:36783]
Member: diphthine methyl ester synthase (EC 2.1.1.314). Genes: PPROV_000603200 (A0A830HPB6)
  2-[(3S)-amino-3-carboxypropyl]-L-histidyl-[translation elongation factor 2] + 4 S-adenosyl-L-methionine = diphthine methyl ester-[translation elongation factor 2] + 4 S-adenosyl-L-homocysteine + 3 H(+) [RHEA:42652]
Other members. Genes: PPROV_001016300 (A0A830HXW2)
